Basal transcription factors - Halapricum salinum
KEGG pathway hsn03022
Organism: Halapricum salinum (Prokaryotes > Archaea > Methanobacteriota > Halapricum)
Projected from a reference pathway through KEGG orthologs, so not all of it need apply to this organism.
Class: Genetic Information Processing > Transcription

[Genes]
  DV733_09580: HTH domain-containing protein [K03124]
  DV733_13980: transcription initiation factor IIB 2 [K03124]
  DV733_08415: transcription initiation factor IIB family protein [K03124]
  DV733_00645: transcription initiation factor IIB 3 [K03124]
  DV733_05985: transcription initiation factor IIB 2 [K03124]
  DV733_06020: transcription initiation factor IIB 2 [K03124]
  DV733_16135: transcription initiation factor IIB family protein [K03124]
  DV733_07660: transcription initiation factor IIB 3 [K03124]
  DV733_00515: TATA-box-binding protein [K03120]
  tfe (DV733_03800): transcription factor E [K03136]
  DV733_13990: AAA family ATPase [K10843; EC 5.6.2.4]
  DV733_16975: ATP-dependent DNA helicase [K10844; EC 5.6.2.3]
  DV733_06250: ATP-dependent DNA helicase [K10844; EC 5.6.2.3]
